Organism: Physcomitrium patens
Source: MapMan bin assignment (PLAZA 5.0)

Phosphatidate (22):
- LOC112273354 (glycerol-3-phosphate 2-O-acyltransferase 6)
- LOC112276299 (putative glycerol-3-phosphate dehydrogenase [NAD(+)] 2, cytosolic)
- LOC112277680 (glycerol-3-phosphate dehydrogenase [NAD(+)] 2, chloroplastic)
- LOC112278702 (1-acyl-sn-glycerol-3-phosphate acyltransferase CHLREDRAFT_174358)
- LOC112280205 (diacylglycerol kinase 5)
- LOC112282389 (N-acylphosphatidylethanolamine synthase)
- LOC112282683 (glycerol-3-phosphate acyltransferase RAM2)
- LOC112282909 (1-acyl-sn-glycerol-3-phosphate acyltransferase 2)
- LOC112283247 (glycerol-3-phosphate acyltransferase RAM2)
- LOC112284724 (glycerol-3-phosphate acyltransferase RAM2)
- LOC112285002 (glycerol-3-phosphate acyltransferase ATS11, chloroplastic)
- LOC112285846 (putative glycerol-3-phosphate dehydrogenase [NAD(+)] 2, cytosolic)
- LOC112285996 (glycerol-3-phosphate 2-O-acyltransferase 6)
- LOC112286642 (uncharacterized LOC112286642)
- LOC112288862 (glycerol-3-phosphate acyltransferase 9)
- LOC112289135 (putative 1-acyl-sn-glycerol-3-phosphate acyltransferase 5)
- LOC112292549 (diacylglycerol kinase 4)
- LOC112292709 (glycerol-3-phosphate acyltransferase RAM2)
- LOC112292879 (glycerol-3-phosphate dehydrogenase [NAD(+)] 2, chloroplastic)
- Pp3c14_5980
- Pp3c6_18010
- Pp3c6_29290

Diacylglycerol (12):
LOC112293688, LOC112282411, LOC112276716, LOC112293204, LOC112287216, LOC112288683, LOC112274749, LOC112295809, LOC112276485, LOC112275544, LOC112275804, LOC112275523

Triacylglycerol (9):
LOC112273916, LOC112274860, LOC112275614, LOC112287010, LOC112291336, LOC112291439, LOC112292007, LOC112295698, Pp3c17_20330

Phosphatidylethanolamine (29):
LOC112274684, LOC112276222, LOC112276791, LOC112279342, LOC112280180, LOC112280260, LOC112281131, LOC112281497, LOC112281520, LOC112282305, LOC112282728, LOC112283828, LOC112283981, LOC112284885, LOC112287423, LOC112288894, LOC112290702, LOC112291546, LOC112291621, LOC112291685, LOC112292553, LOC112293127, LOC112294051, LOC112294836, Pp3c10_17510,
Pp3c11_25100, Pp3c11_25102, Pp3c1_8110, Pp3c1_8111

Phosphatidylcholine (17):
- LOC112277561 (putative choline kinase 2)
- LOC112280978 (phosphoethanolamine N-methyltransferase)
- LOC112283098 (phosphatidyl-N-methylethanolamine N-methyltransferase)
- LOC112283854 (lysophospholipid acyltransferase 1)
- LOC112285577 (phosphatidylcholine:diacylglycerol cholinephosphotransferase 1)
- LOC112286684 (choline-phosphate cytidylyltransferase 2)
- LOC112288674 (lysophospholipid acyltransferase 1)
- LOC112289863 (choline-phosphate cytidylyltransferase 2)
- LOC112291621 (choline/ethanolaminephosphotransferase 1)
- LOC112292517 (uncharacterized LOC112292517)
- LOC112293043 (putative choline kinase 2)
- LOC112294051 (choline/ethanolaminephosphotransferase 1)
- LOC112295379 (thiamine phosphate phosphatase-like protein)
- Pp3c13_3410
- Pp3c20_11410
- Pp3c7_18310
- Pp3c7_18311

Phosphatidylserine (3):
LOC112278017, LOC112281293, Pp3c14_1880

Phosphatidylglycerol (8):
LOC112293428 LOC112280904 LOC112282624 Pp3c11_9420 Pp3c7_18290 LOC112290520 LOC112283613 Pp3c11_9380

Cardiolipin (2):
LOC112286846, LOC112289545

Betaine (2):
- LOC112288402 (uncharacterized LOC112288402)
- LOC112274025 (uncharacterized LOC112274025)

MapMan bin: Lipid metabolism > glycerolipid biosynthesis
Identifier: 5.2
Parent bin: Lipid metabolism
Child terms with annotated genes: Lipid metabolism > glycerolipid biosynthesis > phosphatidate (22); Lipid metabolism > glycerolipid biosynthesis > diacylglycerol (12); Lipid metabolism > glycerolipid biosynthesis > triacylglycerol (9); Lipid metabolism > glycerolipid biosynthesis > phosphatidylethanolamine (29); Lipid metabolism > glycerolipid biosynthesis > phosphatidylcholine (17); Lipid metabolism > glycerolipid biosynthesis > phosphatidylserine (3); Lipid metabolism > glycerolipid biosynthesis > phosphatidylglycerol (8); Lipid metabolism > glycerolipid biosynthesis > cardiolipin (2); Lipid metabolism > glycerolipid biosynthesis > betaine lipid (2)
